# Proser2
Organism: Mus musculus (translated from human by orthology)
Identifier: Q8C5R2
Protein name: Proline and serine-rich protein 2

Regulation collected from pathway and interaction resources:
- Signalling regulators without a cited paper, each acts on Proser2: Chek1 [HPRD, PhosphoSite, iPTMnet, phosphoELM]
- Ar (Androgen receptor) regulates transcription of Proser2 [HTRIdb; PMID 20610535]
- Phosphorylation at Ser43 by Chek1 [HPRD, PhosphoSite, phosphoELM]
- Binding partners, no direction known: Clic3 [HINT, HuRI; PMID 33961781]; Kat5 [HINT, HuRI; PMID 33961781]; Pdcd10 [HINT, HuRI; PMID 33961781]